AGORA2 Bradyrhizobium elkanii USDA 76: Nitrogen metabolism
Organism: Bradyrhizobium elkanii USDA 76
7 reactions and 6 genes.

- Cyanate + H2O → Carbamate in the cytosol. carbamate hydro-lyase (EC 4.2.1.104), encoded by g.32186.CDS.6674.
- Carbamate + 2 H+ ⇌ CO2 + Ammonium in the cytosol. carbamate hydro-lyase (EC 4.2.1.104), encoded by g.32186.CDS.6674.
- 16 ATP + 8 Reduced ferredoxin + 16 H2O + 2 Nitrogen → 16 ADP + 8 Oxidized ferredoxin + 2 Hydrogen + 12 H+ + 4 Ammonium + 16 phosphate in the cytosol. Nitrogenase (EC 1.19.6.1), encoded by g.32186.CDS.3931 or g.32186.CDS.3844 or g.32186.CDS.2986.
- NADH + 2 Nitric oxide + 2 O2 → H+ + NAD+ + 2 Nitrate in the cytosol. nitric oxide dioxygenase (EC 1.14.12.17), encoded by 398525.3.2681_88.peg.
- H+ + NADH + Nitrate → H2O + NAD+ + Nitrite in the cytosol. nitrate reductase NADH (EC 1.7.1.1), encoded by 398525.3.6356_37.peg.
- H+ + NADPH + Nitrate → H2O + NADP+ + Nitrite in the cytosol. nitrate reductase NADPH (EC 1.7.1.3), encoded by 398525.3.6356_37.peg.
- NADPH + 2 Nitric oxide + 2 O2 → H+ + NADP+ + 2 Nitrate in the cytosol. nitric oxide dioxygenase (EC 1.14.12.17), encoded by 398525.3.2681_88.peg.